Organism: Burkholderia multivorans ATCC 17616. Proteins placed by automatic annotation (unreviewed entries).

Sub-pathway: lipid IV(A) from (3R)-3-hydroxytetradecanoyl-[acyl-carrier-protein] and UDP-N-acetyl-alpha-D-glucosamine
Step 4 of 6: UDP-2,3-diacylglucosamine diphosphatase (EC 3.6.1.54). Genes: lpxH (BMULJ_02056, A0A0H3KFT9)
  UDP-2-N,3-O-bis[(3R)-3-hydroxytetradecanoyl]-alpha-D-glucosamine + H2O = 2-N,3-O-bis[(3R)-3-hydroxytetradecanoyl]-alpha-D-glucosaminyl 1-phosphate + UMP + 2 H(+) [RHEA:25213]

Pathway: lipid IV(A) biosynthesis (glycolipid biosynthesis) in Burkholderia multivorans ATCC 17616.
